Organism: Phyllostachys edulis
Source: MapMan bin assignment (PLAZA 5.0)

Genes assigned to this bin (1):
- PH02Gene20033

MapMan bin: DNA damage response > nonhomologous end-joining (NHEJ) repair > DNA ligase (LIG6)
Identifier: 14.4.5
Parent bin: DNA damage response > nonhomologous end-joining (NHEJ) repair
